# Oxidative phosphorylation - Microbacterium azadirachtae
KEGG pathway maza00190
Organism: Microbacterium azadirachtae (Prokaryotes > Bacteria > Actinomycetota > Microbacterium)
Projected from a reference pathway through KEGG orthologs, so not all of it need apply to this organism.
Class: Metabolism > Energy metabolism

[Reactions]
* Succinate + Quinone => Fumarate + Hydroquinone. Quinone + Succinate <=> Hydroquinone + Fumarate (R02164, EC 1.3.5.1). Catalysed by succinate dehydrogenase flavoprotein subunit: NFX31_04740, sdhA (NFX31_04985); succinate dehydrogenase iron-sulfur subunit: NFX31_04980; succinate dehydrogenase cytochrome b subunit: sdhC (NFX31_04995); succinate dehydrogenase membrane anchor subunit: NFX31_04990.

[Other genes on the map]
* NFX31_11790: FAD-dependent oxidoreductase [K03885; EC 1.6.5.9]
* NFX31_06965: Rieske 2Fe-2S domain-containing protein [K03890; EC 7.1.1.8]
* NFX31_06960: cytochrome bc complex cytochrome b subunit [K03891; EC 7.1.1.8]
* NFX31_06970: c-type cytochrome [K03889; EC 7.1.1.8]
* NFX31_08105: heme o synthase [K02257; EC 2.5.1.141]
* NFX31_06950: cytochrome c oxidase subunit 4 [K27109; EC 7.1.1.9]
* NFX31_06975: heme-copper oxidase subunit III [K02276; EC 7.1.1.9]
* ctaD (NFX31_06945): cytochrome c oxidase subunit I [K02274; EC 7.1.1.9]
* coxB (NFX31_06940): cytochrome c oxidase subunit II [K02275; EC 7.1.1.9]
* NFX31_08120: COX15/CtaA family protein [K02259; EC 1.17.99.9]
* NFX31_14410: cytochrome ubiquinol oxidase subunit I [K00425; EC 7.1.1.7]
* cydB (NFX31_14405): cytochrome d ubiquinol oxidase subunit II [K00426; EC 7.1.1.7]
* atpA (NFX31_10820): F0F1 ATP synthase subunit alpha [K02111; EC 7.1.2.2, 7.2.2.1]
* atpD (NFX31_10810): F0F1 ATP synthase subunit beta [K02112; EC 7.1.2.2, 7.2.2.1]
* NFX31_10815: F0F1 ATP synthase subunit gamma [K02115]
* NFX31_10825: F0F1 ATP synthase subunit delta [K02113]
* NFX31_10805: F0F1 ATP synthase subunit epsilon [K02114]
* atpB (NFX31_10840): F0F1 ATP synthase subunit A [K02108]
* NFX31_10830: F0F1 ATP synthase subunit B [K02109]
* atpE (NFX31_10835): ATP synthase F0 subunit C [K02110]
* ppa (NFX31_02245): inorganic diphosphatase [K01507; EC 3.6.1.1]
* NFX31_12650: RNA degradosome polyphosphate kinase [K00937; EC 2.7.4.1]

[Modules complete in this genome]
* Succinate dehydrogenase, prokaryotes (M00149)
* Cytochrome bc1 complex respiratory unit (M00151)
* Cytochrome c oxidase, prokaryotes (M00155)
* F-type ATPase, prokaryotes and chloroplasts (M00157)
